# THBS2
Organism: Canis lupus familiaris

Receptors in cell-cell communication lists:
CD36: listed by ConnectomeDB2025; inferred from the human pair; PMID 20714802
ITGA4: listed by ConnectomeDB2025; inferred from the human pair; PMID 14699013
ITGA6: listed by ConnectomeDB2025; inferred from the human pair; PMID 12909644
ITGB1: listed by ConnectomeDB2025; inferred from the human pair; PMID 12909644, 14699013